Redox homeostasis > enzymatic reactive oxygen scavenging > superoxide dismutase activities > copper chaperone (CCS)
Oryza sativa ssp. japonica, MapMan bin assignment (PLAZA 5.0)

Identifier: 10.2.1.4
Parent bin: Redox homeostasis > enzymatic reactive oxygen scavenging > superoxide dismutase activities

Genes assigned to this bin (1):
- LOC4336726 (copper chaperone for superoxide dismutase, chloroplastic-like)
